Organism: Oceanobacillus chungangensis. Proteins placed by automatic annotation (unreviewed entries).

Member: beta-ketoacyl-[acyl-carrier-protein] synthase III (EC 2.3.1.180); branched-chain beta-ketoacyl-[acyl-carrier-protein] synthase (EC 2.3.1.300). Genes: fabH (CWR45_07850, A0A3D8PXC5)
  malonyl-[ACP] + acetyl-CoA + H(+) = 3-oxobutanoyl-[ACP] + CO2 + CoA [RHEA:12080]
  2-methylpropanoyl-CoA + malonyl-[ACP] + H(+) = 4-methyl-3-oxopentanoyl-[ACP] + CO2 + CoA [RHEA:42268]
  butanoyl-CoA + malonyl-[ACP] + H(+) = 3-oxohexanoyl-[ACP] + CO2 + CoA [RHEA:42248]
  hexanoyl-CoA + malonyl-[ACP] + H(+) = 3-oxooctanoyl-[ACP] + CO2 + CoA [RHEA:42256]
  3-methylbutanoyl-CoA + malonyl-[ACP] + H(+) = 5-methyl-3-oxohexanoyl-[ACP] + CO2 + CoA [RHEA:42272]
  propanoyl-CoA + malonyl-[ACP] + H(+) = 3-oxopentanoyl-[ACP] + CO2 + CoA [RHEA:42244]
  (2S)-2-methylbutanoyl-CoA + malonyl-[ACP] + H(+) = (4S)-4-methyl-3-oxohexanoyl-[ACP] + CO2 + CoA [RHEA:42276]
  heptanoyl-CoA + malonyl-[ACP] + H(+) = 3-oxononanoyl-[ACP] + CO2 + CoA [RHEA:42260]
  pentanoyl-CoA + malonyl-[ACP] + H(+) = 3-oxoheptanoyl-[ACP] + CO2 + CoA [RHEA:42252]
Member: 3-oxoacyl-[acyl-carrier-protein] reductase (EC 1.1.1.100). Genes: CWR45_11080 (A0A3D8PRH7)
  a (3R)-hydroxyacyl-[ACP] + NADP(+) = a 3-oxoacyl-[ACP] + NADPH + H(+) [RHEA:17397]
Member: beta-ketoacyl-[acyl-carrier-protein] synthase I (EC 2.3.1.41); beta-ketoacyl-[acyl-carrier-protein] synthase II (EC 2.3.1.179). Genes: fabF (CWR45_07855, A0A3D8PW22)
  a fatty acyl-[ACP] + malonyl-[ACP] + H(+) = a 3-oxoacyl-[ACP] + holo-[ACP] + CO2 [RHEA:22836]
  (9Z)-hexadecenoyl-[ACP] + malonyl-[ACP] + H(+) = 3-oxo-(11Z)-octadecenoyl-[ACP] + holo-[ACP] + CO2 [RHEA:55040]
Other members. Genes: CWR45_16455 (A0A3D8PJH8), acpP (CWR45_11075, A0A3D8PQM5), accB (CWR45_00280, A0A3D8Q1Q1)

Pathway: fatty acid biosynthesis (lipid metabolism) in Oceanobacillus chungangensis.
